Peptidoglycan biosynthesis - Peribacillus frigoritolerans
KEGG pathway pfri00550
Organism: Peribacillus frigoritolerans (Prokaryotes > Bacteria > Bacilli > Peribacillus)
Genes are placed on KEGG's reference pathway by orthology. The organism may not use every step.
Class: Metabolism > Glycan biosynthesis and metabolism

Peptidoglycan is a macromolecule made of long aminosugar strands cross-linked by short peptides. It forms the cell wall in bacteria surrounding the cytoplasmic membrane. The glycan strands are typically comprised of repeating N-acetylglucosamine (GlcNAc) and N-acetylmuramic acid (MurNAc) disaccharides. Each MurNAc is linked to a peptide of three to five amino acid residues. Disaccharide subunits are first assembled on the cytoplasmic side of the bacterial membrane on a polyisoprenoid anchor (lipid I and II). Polymerization of disaccharide subunits by transglycosylases and cross-linking of glycan strands by transpeptidases occur on the other side of the membrane. Bacterial cell wall biosynthesis inhibitors form a major class of antibiotics.

Reactions
  UDP-N-acetyl-alpha-D-glucosamine => UDP-N-acetyl-3-(1-carboxyvinyl)-D-glucosamine. Phosphoenolpyruvate + UDP-N-acetyl-alpha-D-glucosamine <=> UDP-N-acetyl-3-(1-carboxyvinyl)-D-glucosamine + Orthophosphate (R00660, EC 2.5.1.7). Catalysed by UDP-N-acetylglucosamine 1-carboxyvinyltransferase: murA (L8956_25530), L8956_25735.
  UDP-N-acetyl-3-(1-carboxyvinyl)-D-glucosamine => UDP-N-acetylmuramate. UDP-N-acetylmuramate + NAD+ <=> UDP-N-acetyl-3-(1-carboxyvinyl)-D-glucosamine + NADH + H+ (R03191, EC 1.3.1.98). Catalysed by UDP-N-acetylmuramate dehydrogenase: murB (L8956_07950).
  UDP-N-acetylmuramate => UDP-N-acetylmuramoyl-L-alanine. ATP + UDP-N-acetylmuramate + L-Alanine <=> ADP + Orthophosphate + UDP-N-acetylmuramoyl-L-alanine (R03193, EC 6.3.2.8). Catalysed by UDP-N-acetylmuramate--alanine ligase: murC (L8956_19120).
  UDP-N-acetylmuramoyl-L-alanine => UDP-N-acetylmuramoyl-L-alanyl-D-glutamate. ATP + UDP-N-acetylmuramoyl-L-alanine + D-Glutamate <=> ADP + Orthophosphate + UDP-N-acetylmuramoyl-L-alanyl-D-glutamate (R02783, EC 6.3.2.9). Catalysed by UDP-N-acetylmuramoylalanine--D-glutamate ligase: murD (L8956_07940).
  UDP-N-acetylmuramoyl-L-alanyl-gamma-D-glutamyl-L-lysine + D-Alanyl-D-alanine => UDPMurNAc(oyl-L-Ala-D-gamma-Glu-L-Lys-D-Ala-D-Ala). ATP + UDP-N-acetylmuramoyl-L-alanyl-gamma-D-glutamyl-L-lysine + D-Alanyl-D-alanine <=> ADP + Orthophosphate + UDPMurNAc(oyl-L-Ala-D-gamma-Glu-L-Lys-D-Ala-D-Ala) (R04573, EC 6.3.2.10). Catalysed by UDP-N-acetylmuramoyl-tripeptide--D-alanyl-D-alanine ligase: L8956_01405.
  UDPMurNAc(oyl-L-Ala-D-gamma-Glu-L-Lys-D-Ala-D-Ala) + di-trans,poly-cis-Undecaprenyl phosphate => MurAc(oyl-L-Ala-D-gamma-Glu-L-Lys-D-Ala-D-Ala)-diphospho-undecaprenol. UDPMurNAc(oyl-L-Ala-D-gamma-Glu-L-Lys-D-Ala-D-Ala) + di-trans,poly-cis-Undecaprenyl phosphate <=> UMP + MurAc(oyl-L-Ala-D-gamma-Glu-L-Lys-D-Ala-D-Ala)-diphospho-undecaprenol (R05629, EC 2.7.8.13). Catalysed by phospho-N-acetylmuramoyl-pentapeptide-transferase: mraY (L8956_07935).
  MurAc(oyl-L-Ala-D-gamma-Glu-L-Lys-D-Ala-D-Ala)-diphospho-undecaprenol => Undecaprenyl-diphospho-N-acetylmuramoyl-(N-acetylglucosamine)-L-alanyl-gamma-D-glutamyl-L-lysyl-D-alanyl-D-alanine. MurAc(oyl-L-Ala-D-gamma-Glu-L-Lys-D-Ala-D-Ala)-diphospho-undecaprenol + UDP-N-acetyl-alpha-D-glucosamine <=> Undecaprenyl-diphospho-N-acetylmuramoyl-(N-acetylglucosamine)-L-alanyl-gamma-D-glutamyl-L-lysyl-D-alanyl-D-alanine + UDP (R05662, EC 2.4.1.227). Catalysed by UDP-N-acetylglucosamine--N-acetylmuramyl-(pentapeptide) pyrophosphoryl-undecaprenol N-acetylglucosamine transferase: L8956_14625.
  UDP-N-acetylmuramoyl-L-alanyl-D-glutamate => UDP-N-acetylmuramoyl-L-alanyl-gamma-D-glutamyl-meso-2,6-diaminopimelate. ATP + UDP-N-acetylmuramoyl-L-alanyl-D-glutamate + meso-2,6-Diaminoheptanedioate <=> ADP + Orthophosphate + UDP-N-acetylmuramoyl-L-alanyl-gamma-D-glutamyl-meso-2,6-diaminopimelate (R02788, EC 6.3.2.13). Catalysed by UDP-N-acetylmuramoyl-L-alanyl-D-glutamate--2,6-diaminopimelate ligase: L8956_07930, L8956_12765.
  UDP-N-acetylmuramoyl-L-alanyl-gamma-D-glutamyl-meso-2,6-diaminopimelate + D-Alanyl-D-alanine => UDP-N-acetylmuramoyl-L-alanyl-D-glutamyl-6-carboxy-L-lysyl-D-alanyl-D-alanine. ATP + UDP-N-acetylmuramoyl-L-alanyl-gamma-D-glutamyl-meso-2,6-diaminopimelate + D-Alanyl-D-alanine <=> ADP + Orthophosphate + UDP-N-acetylmuramoyl-L-alanyl-D-glutamyl-6-carboxy-L-lysyl-D-alanyl-D-alanine (R04617, EC 6.3.2.10). Catalysed by UDP-N-acetylmuramoyl-tripeptide--D-alanyl-D-alanine ligase: L8956_01405.
  UDP-N-acetylmuramoyl-L-alanyl-D-glutamyl-6-carboxy-L-lysyl-D-alanyl-D-alanine + di-trans,poly-cis-Undecaprenyl phosphate => Undecaprenyl-diphospho-N-acetylmuramoyl-L-alanyl-D-glutamyl-meso-2,6-diaminopimeloyl-D-alanyl-D-alanine. UDP-N-acetylmuramoyl-L-alanyl-D-glutamyl-6-carboxy-L-lysyl-D-alanyl-D-alanine + di-trans,poly-cis-Undecaprenyl phosphate <=> UMP + Undecaprenyl-diphospho-N-acetylmuramoyl-L-alanyl-D-glutamyl-meso-2,6-diaminopimeloyl-D-alanyl-D-alanine (R05630, EC 2.7.8.13). Catalysed by phospho-N-acetylmuramoyl-pentapeptide-transferase: mraY.
  Undecaprenyl-diphospho-N-acetylmuramoyl-L-alanyl-D-glutamyl-meso-2,6-diaminopimeloyl-D-alanyl-D-alanine => Undecaprenyl-diphospho-N-acetylmuramoyl-(N-acetylglucosamine)-L-alanyl-D-glutamyl-meso-2,6-diaminopimeloyl-D-alanyl-D-alanine. Undecaprenyl-diphospho-N-acetylmuramoyl-L-alanyl-D-glutamyl-meso-2,6-diaminopimeloyl-D-alanyl-D-alanine + UDP-N-acetyl-alpha-D-glucosamine <=> Undecaprenyl-diphospho-N-acetylmuramoyl-(N-acetylglucosamine)-L-alanyl-D-glutamyl-meso-2,6-diaminopimeloyl-D-alanyl-D-alanine + UDP (R05032, EC 2.4.1.227). Catalysed by UDP-N-acetylglucosamine--N-acetylmuramyl-(pentapeptide) pyrophosphoryl-undecaprenol N-acetylglucosamine transferase: L8956_14625.
  UDP-N-acetyl-3-(1-carboxyvinyl)-D-glucosamine => UDP-N-acetylmuramate. UDP-N-acetylmuramate + NADP+ <=> UDP-N-acetyl-3-(1-carboxyvinyl)-D-glucosamine + NADPH + H+ (R03192, EC 1.3.1.98). Catalysed by UDP-N-acetylmuramate dehydrogenase: murB.
  D-Alanine <=> D-Alanyl-D-alanine. ATP + 2 D-Alanine <=> ADP + Orthophosphate + D-Alanyl-D-alanine (R01150, EC 6.3.2.4). Catalysed by D-alanine-D-alanine ligase: L8956_01400.
  di-trans,poly-cis-Undecaprenol => di-trans,poly-cis-Undecaprenyl phosphate. ATP + di-trans,poly-cis-Undecaprenol <=> ADP + di-trans,poly-cis-Undecaprenyl phosphate (R05626, EC 2.7.1.66). Catalysed by undecaprenol kinase: L8956_17310.
  trans,trans-Farnesyl diphosphate => di-trans,poly-cis-Undecaprenyl diphosphate. trans,trans-Farnesyl diphosphate + 8 Isopentenyl diphosphate <=> di-trans,poly-cis-Undecaprenyl diphosphate + 8 Diphosphate (R06447, EC 2.5.1.31). Catalysed by undecaprenyl diphosphate synthase: L8956_08425.
  di-trans,poly-cis-Undecaprenyl diphosphate => di-trans,poly-cis-Undecaprenyl phosphate. di-trans,poly-cis-Undecaprenyl diphosphate + H2O <=> di-trans,poly-cis-Undecaprenyl phosphate + Orthophosphate (R05627, EC 3.6.1.27). Catalysed by undecaprenyl-diphosphatase: L8956_14600, L8956_24170; undecaprenyl-diphosphatase: L8956_21050, L8956_22745.

Other genes on the map
  L8956_14390: PBP1A family penicillin-binding protein [K05366; EC 2.4.99.28, 3.4.16.4]
  L8956_15875: PBP1A family penicillin-binding protein [K05366; EC 2.4.99.28, 3.4.16.4]
  L8956_05700: PBP1A family penicillin-binding protein [K12555; EC 2.4.99.28, 3.4.16.4]
  L8956_25840: PBP1A family penicillin-binding protein [K21464; EC 2.4.99.28, 3.4.16.4]
  L8956_07195: FtsW/RodA/SpoVE family cell cycle protein [K03588; EC 2.4.99.28]
  spoVE (L8956_07945): stage V sporulation protein E [K03588; EC 2.4.99.28]
  L8956_22780: rod shape-determining protein RodA [K05837; EC 2.4.99.28]
  L8956_24665: rod shape-determining protein RodA [K05837; EC 2.4.99.28]
  L8956_07920: PASTA domain-containing protein [K08724]
  L8956_07925: stage V sporulation protein [K08384]
  (sporulation-specific: penicillin-binding protein)
  L8956_05805: penicillin-binding protein 2 [K21465]
  L8956_17135: penicillin-binding protein 2 [K21465]
  L8956_00075: D-alanyl-D-alanine carboxypeptidase [K07258; EC 3.4.16.4]
  L8956_16365: D-alanyl-D-alanine carboxypeptidase [K07258; EC 3.4.16.4]
  L8956_16475: D-alanyl-D-alanine carboxypeptidase [K07258; EC 3.4.16.4]
  L8956_20460: D-alanyl-D-alanine carboxypeptidase [K07258; EC 3.4.16.4]
  dacB (L8956_03035): D-alanyl-D-alanine carboxypeptidase/D-alanyl-D-alanine-endopeptidase [K07259; EC 3.4.16.4, 3.4.21.-]
  pbp4b (L8956_02015): penicillin binding protein PBP4B [K21469; EC 3.4.16.4]
  vanY (L8956_12100): VanY-A/VanY-F/VanY-M family D-Ala-D-Ala carboxypeptidase [K07260; EC 3.4.17.14]
  L8956_24945: M15 family metallopeptidase [K07260; EC 3.4.17.14]
  L8956_19065: transglycosylase domain-containing protein [K03693]

Compounds on the reference map, across all species
UDP-N-acetyl-alpha-D-glucosamine; D-Alanine; trans,trans-Farnesyl diphosphate; UDP-N-acetylmuramoyl-L-alanyl-D-glutamate; D-Alanyl-D-alanine; UDP-N-acetylmuramate; UDP-N-acetylmuramoyl-L-alanine; di-trans,poly-cis-Undecaprenyl diphosphate; UDP-N-acetyl-3-(1-carboxyvinyl)-D-glucosamine; UDPMurNAc(oyl-L-Ala-D-gamma-Glu-L-Lys-D-Ala-D-Ala); MurAc(oyl-L-Ala-D-gamma-Glu-L-Lys-D-Ala-D-Ala)-diphospho-undecaprenol; UDP-N-acetylmuramoyl-L-alanyl-gamma-D-glutamyl-meso-2,6-diaminopimelate; UDP-N-acetylmuramoyl-L-alanyl-D-glutamyl-6-carboxy-L-lysyl-D-alanyl-D-alanine; UDP-N-acetylmuramoyl-L-alanyl-gamma-D-glutamyl-L-lysine; Undecaprenyl-diphospho-N-acetylmuramoyl-(N-acetylglucosamine)-L-alanyl-gamma-D-glutamyl-L-lysyl-D-alanyl-D-alanine; Undecaprenyl-diphospho-N-acetylmuramoyl-(N-acetylglucosamine)-L-alanyl-D-isoglutaminyl-L-lysyl-D-alanyl-D-alanine; Undecaprenyl-diphospho-N-acetylmuramoyl-(N-acetylglucosamine)-L-alanyl-D-isoglutaminyl-L-lysyl-(glycyl)5-D-alanyl-D-alanine; Crosslinked peptidoglycan; Undecaprenyl-diphospho-N-acetylmuramoyl-L-alanyl-D-glutamyl-meso-2,6-diaminopimeloyl-D-alanyl-D-alanine; Undecaprenyl-diphospho-N-acetylmuramoyl-(N-acetylglucosamine)-L-alanyl-D-glutamyl-meso-2,6-diaminopimeloyl-D-alanyl-D-alanine; Undecaprenyl-diphospho-N-acetylmuramoyl-(N-acetylglucosamine)-L-alanyl-D-isoglutaminyl-L-lysyl-(glycyl)-D-alanyl-D-alanine; Undecaprenyl-diphospho-N-acetylmuramoyl-(N-acetylglucosamine)-L-alanyl-D-isoglutaminyl-L-lysyl-(glycyl)3-D-alanyl-D-alanine; Undecaprenyl-diphospho-N-acetylmuramoyl-(N-acetylglucosamine)-L-alanyl-gamma-D-glutamyl-L-lysyl-(L-alanyl-L-alanyl)-D-alanyl-D-alanine; Undecaprenyl-diphospho-N-acetylmuramoyl-(N-acetylglucosamine)-L-alanyl-gamma-D-glutamyl-L-lysyl-(L-alanyl)-D-alanyl-D-alanine; di-trans,poly-cis-Undecaprenyl phosphate; di-trans,poly-cis-Undecaprenol; UDP-N-acetyl-alpha-D-muramoyl-L-alanyl-L-glutamate

Related pathways
  D-Amino acid metabolism; Amino sugar and nucleotide sugar metabolism; Terpenoid backbone biosynthesis
